Pentose and glucuronate interconversions in Lysinibacillus sinduriensis BLB 1 JCM 15800
Subsystem of EMBL GEMs Lysinibacillus sinduriensis BLB 1 JCM 15800, a genome-scale metabolic model of Lysinibacillus sinduriensis BLB 1 JCM 15800. It holds 3 reactions and 2 genes.
The model file names no subsystems; reactions are grouped by the subsystem or pathway that their identifiers have in BiGG, VMH, KEGG or MetaCyc, so a group may be only a fragment of its pathway.

- H+ [extracellular space] + Ribitol [extracellular space] → H+ [cytosol] + Ribitol [cytosol]. Ribitol transport in via proton symporter, no gene assigned.
- NAD+ + Ribitol ⇌ H+ + NADH + D-Ribulose in the cytosol. Ribitol dehydrogenase (EC 1.1.1.56), encoded by WP_036197148.1.
- ATP + D-Ribulose → ADP + H+ + D-Ribulose 5-phosphate in the cytosol. RBK Dr (EC 2.7.1.16, 2.7.1.47), encoded by WP_036198098.1.